Thiamine metabolism - Ornithinimicrobium pratense
KEGG pathway serw00730
Organism: Ornithinimicrobium pratense (Prokaryotes > Bacteria > Actinomycetota > Ornithinimicrobium)
Projected from a reference pathway through KEGG orthologs, so not all of it need apply to this organism.
Class: Metabolism > Metabolism of cofactors and vitamins

Thiamine salvage pathway, HMP/HET => TMP (module M00899, complete in this genome)
1. 5-(2-Hydroxyethyl)-4-methylthiazole => 4-Methyl-5-(2-phosphooxyethyl)thiazole. ATP + 5-(2-Hydroxyethyl)-4-methylthiazole <=> ADP + 4-Methyl-5-(2-phosphooxyethyl)thiazole (R04448, EC 2.7.1.50). Catalysed by hydroxyethylthiazole kinase: thiM (FY030_06185).
2. New starting compound: 4-Amino-5-hydroxymethyl-2-methylpyrimidine => 4-Amino-2-methyl-5-(phosphooxymethyl)pyrimidine. ATP + 4-Amino-5-hydroxymethyl-2-methylpyrimidine <=> ADP + 4-Amino-2-methyl-5-(phosphooxymethyl)pyrimidine (R03471, EC 2.7.1.49). Catalysed by hydroxymethylpyrimidine/phosphomethylpyrimidine kinase: thiD (FY030_06175).
3. 4-Amino-2-methyl-5-(phosphooxymethyl)pyrimidine => 4-Amino-5-hydroxymethyl-2-methylpyrimidine diphosphate. ATP + 4-Amino-2-methyl-5-(phosphooxymethyl)pyrimidine <=> ADP + 4-Amino-5-hydroxymethyl-2-methylpyrimidine diphosphate (R04509, EC 2.7.4.7). Catalysed by hydroxymethylpyrimidine/phosphomethylpyrimidine kinase: thiD.
4. 4-Amino-5-hydroxymethyl-2-methylpyrimidine diphosphate + 4-Methyl-5-(2-phosphooxyethyl)thiazole => Thiamin monophosphate. 4-Amino-5-hydroxymethyl-2-methylpyrimidine diphosphate + 4-Methyl-5-(2-phosphooxyethyl)thiazole <=> Diphosphate + Thiamin monophosphate (R03223, EC 2.5.1.3). Catalysed by thiamine-phosphate pyrophosphorylase: thiE (FY030_06180).

Thiamine biosynthesis, archaea, AIR (+ NAD+) => TMP/TPP (module M00896, partly present)
1. Glycine + NAD+ => ADP-5-ethyl-4-methylthiazole-2-carboxylate. Reaction R12026. No gene is listed for this step.
2. ADP-5-ethyl-4-methylthiazole-2-carboxylate => 2-(2-Carboxy-4-methylthiazol-5-yl)ethyl phosphate. Reaction R10711. No gene is listed for this step.
3. New starting compound: Aminoimidazole ribotide => 4-Amino-2-methyl-5-(phosphooxymethyl)pyrimidine. Reaction R03472. No gene is listed for this step.
4. 4-Amino-2-methyl-5-(phosphooxymethyl)pyrimidine => 4-Amino-5-hydroxymethyl-2-methylpyrimidine diphosphate. Reaction R04509 (thiD), as in step 3 of module M00899.
5. 4-Amino-5-hydroxymethyl-2-methylpyrimidine diphosphate + 2-(2-Carboxy-4-methylthiazol-5-yl)ethyl phosphate => Thiamin monophosphate. 4-Amino-5-hydroxymethyl-2-methylpyrimidine diphosphate + 2-(2-Carboxy-4-methylthiazol-5-yl)ethyl phosphate <=> Thiamin monophosphate + Diphosphate + CO2 (R10712, EC 2.5.1.3). Catalysed by thiamine-phosphate pyrophosphorylase: thiE.
6. Thiamin monophosphate => Thiamin diphosphate. ATP + Thiamin monophosphate <=> ADP + Thiamin diphosphate (R00617, EC 2.7.4.16). Catalysed by thiamine-monophosphate kinase: thiL (FY030_10015).

Further reactions
- Thiamin monophosphate => Thiamine. Thiamin monophosphate + H2O <=> Thiamine + Orthophosphate (R02135, EC 3.1.3.100). Catalysed by ribosome biogenesis GTPase / thiamine phosphate phosphatase: rsgA (FY030_10985).
- Thiamin diphosphate => Thiamin monophosphate. Thiamin diphosphate + H2O <=> Thiamin monophosphate + Orthophosphate (R00615, EC 3.6.1.-). Catalysed by ribosome biogenesis GTPase / thiamine phosphate phosphatase: rsgA.
- Thiamin diphosphate => Thiamin triphosphate. Thiamin diphosphate + ADP <=> Thiamin triphosphate + AMP (R11319, EC 2.7.4.3). Catalysed by adenylate kinase: FY030_11850.
- D-Glyceraldehyde 3-phosphate + Pyruvate => 1-Deoxy-D-xylulose 5-phosphate. Pyruvate + D-Glyceraldehyde 3-phosphate <=> 1-Deoxy-D-xylulose 5-phosphate + CO2 (R05636, EC 2.2.1.7). Catalysed by 1-deoxy-D-xylulose-5-phosphate synthase: dxs (FY030_06110).
- [Enzyme]-cysteine + L-Cysteine => [Enzyme]-S-sulfanylcysteine. [Enzyme]-cysteine + L-Cysteine <=> [Enzyme]-S-sulfanylcysteine + L-Alanine (R07460, EC 2.8.1.7). Catalysed by cysteine desulfurase: FY030_03185.

Modules complete in this genome
- Thiamine salvage pathway, HMP/HET => TMP (M00899)
